A KEGG organism pathway
Organism: Xanthomonas citri subsp. citri 306 (Prokaryotes > Bacteria > other Gammaproteobacteria > Xanthomonas)
Derived from the reference map by orthology, which does not show that the pathway is active here.

[Reactions]
  UDP-N-acetyl-alpha-D-glucosamine => UDP-N-acetyl-3-(1-carboxyvinyl)-D-glucosamine. Phosphoenolpyruvate + UDP-N-acetyl-alpha-D-glucosamine <=> UDP-N-acetyl-3-(1-carboxyvinyl)-D-glucosamine + Orthophosphate (R00660, EC 2.5.1.7). Catalysed by UDP-N-acetylglucosamine 1-carboxyvinyltransferase: J151_03150.
  UDP-N-acetyl-3-(1-carboxyvinyl)-D-glucosamine => UDP-N-acetylmuramate. UDP-N-acetylmuramate + NAD+ <=> UDP-N-acetyl-3-(1-carboxyvinyl)-D-glucosamine + NADH + H+ (R03191, EC 1.3.1.98). Catalysed by UDP-N-acetylmuramate dehydrogenase: J151_01960.
  UDP-N-acetylmuramate => UDP-N-acetylmuramoyl-L-alanine. ATP + UDP-N-acetylmuramate + L-Alanine <=> ADP + Orthophosphate + UDP-N-acetylmuramoyl-L-alanine (R03193, EC 6.3.2.8). Catalysed by UDP-N-acetylmuramate--alanine ligase: J151_00905.
  UDP-N-acetylmuramoyl-L-alanyl-gamma-D-glutamyl-L-lysine + D-Alanyl-D-alanine => UDPMurNAc(oyl-L-Ala-D-gamma-Glu-L-Lys-D-Ala-D-Ala). ATP + UDP-N-acetylmuramoyl-L-alanyl-gamma-D-glutamyl-L-lysine + D-Alanyl-D-alanine <=> ADP + Orthophosphate + UDPMurNAc(oyl-L-Ala-D-gamma-Glu-L-Lys-D-Ala-D-Ala) (R04573, EC 6.3.2.10). Catalysed by UDP-N-acetylmuramoyl-tripeptide--D-alanyl-D-alanine ligase: J151_00901.
  UDPMurNAc(oyl-L-Ala-D-gamma-Glu-L-Lys-D-Ala-D-Ala) + di-trans,poly-cis-Undecaprenyl phosphate => MurAc(oyl-L-Ala-D-gamma-Glu-L-Lys-D-Ala-D-Ala)-diphospho-undecaprenol. UDPMurNAc(oyl-L-Ala-D-gamma-Glu-L-Lys-D-Ala-D-Ala) + di-trans,poly-cis-Undecaprenyl phosphate <=> UMP + MurAc(oyl-L-Ala-D-gamma-Glu-L-Lys-D-Ala-D-Ala)-diphospho-undecaprenol (R05629, EC 2.7.8.13). Catalysed by phospho-N-acetylmuramoyl-pentapeptide-transferase: J151_00902.
  MurAc(oyl-L-Ala-D-gamma-Glu-L-Lys-D-Ala-D-Ala)-diphospho-undecaprenol => Undecaprenyl-diphospho-N-acetylmuramoyl-(N-acetylglucosamine)-L-alanyl-gamma-D-glutamyl-L-lysyl-D-alanyl-D-alanine. MurAc(oyl-L-Ala-D-gamma-Glu-L-Lys-D-Ala-D-Ala)-diphospho-undecaprenol + UDP-N-acetyl-alpha-D-glucosamine <=> Undecaprenyl-diphospho-N-acetylmuramoyl-(N-acetylglucosamine)-L-alanyl-gamma-D-glutamyl-L-lysyl-D-alanyl-D-alanine + UDP (R05662, EC 2.4.1.227). Catalysed by UDP-N-acetylglucosamine--N-acetylmuramyl-(pentapeptide) pyrophosphoryl-undecaprenol N-acetylglucosamine transferase: J151_00904.
  UDP-N-acetylmuramoyl-L-alanyl-D-glutamate => UDP-N-acetylmuramoyl-L-alanyl-gamma-D-glutamyl-meso-2,6-diaminopimelate. ATP + UDP-N-acetylmuramoyl-L-alanyl-D-glutamate + meso-2,6-Diaminoheptanedioate <=> ADP + Orthophosphate + UDP-N-acetylmuramoyl-L-alanyl-gamma-D-glutamyl-meso-2,6-diaminopimelate (R02788, EC 6.3.2.13). Catalysed by UDP-N-acetylmuramoyl-L-alanyl-D-glutamate--2,6-diaminopimelate ligase: J151_00900.
  UDP-N-acetylmuramoyl-L-alanyl-gamma-D-glutamyl-meso-2,6-diaminopimelate + D-Alanyl-D-alanine => UDP-N-acetylmuramoyl-L-alanyl-D-glutamyl-6-carboxy-L-lysyl-D-alanyl-D-alanine. ATP + UDP-N-acetylmuramoyl-L-alanyl-gamma-D-glutamyl-meso-2,6-diaminopimelate + D-Alanyl-D-alanine <=> ADP + Orthophosphate + UDP-N-acetylmuramoyl-L-alanyl-D-glutamyl-6-carboxy-L-lysyl-D-alanyl-D-alanine (R04617, EC 6.3.2.10). Catalysed by UDP-N-acetylmuramoyl-tripeptide--D-alanyl-D-alanine ligase: J151_00901.
  UDP-N-acetylmuramoyl-L-alanyl-D-glutamyl-6-carboxy-L-lysyl-D-alanyl-D-alanine + di-trans,poly-cis-Undecaprenyl phosphate => Undecaprenyl-diphospho-N-acetylmuramoyl-L-alanyl-D-glutamyl-meso-2,6-diaminopimeloyl-D-alanyl-D-alanine. UDP-N-acetylmuramoyl-L-alanyl-D-glutamyl-6-carboxy-L-lysyl-D-alanyl-D-alanine + di-trans,poly-cis-Undecaprenyl phosphate <=> UMP + Undecaprenyl-diphospho-N-acetylmuramoyl-L-alanyl-D-glutamyl-meso-2,6-diaminopimeloyl-D-alanyl-D-alanine (R05630, EC 2.7.8.13). Catalysed by phospho-N-acetylmuramoyl-pentapeptide-transferase: J151_00902.
  Undecaprenyl-diphospho-N-acetylmuramoyl-L-alanyl-D-glutamyl-meso-2,6-diaminopimeloyl-D-alanyl-D-alanine => Undecaprenyl-diphospho-N-acetylmuramoyl-(N-acetylglucosamine)-L-alanyl-D-glutamyl-meso-2,6-diaminopimeloyl-D-alanyl-D-alanine. Undecaprenyl-diphospho-N-acetylmuramoyl-L-alanyl-D-glutamyl-meso-2,6-diaminopimeloyl-D-alanyl-D-alanine + UDP-N-acetyl-alpha-D-glucosamine <=> Undecaprenyl-diphospho-N-acetylmuramoyl-(N-acetylglucosamine)-L-alanyl-D-glutamyl-meso-2,6-diaminopimeloyl-D-alanyl-D-alanine + UDP (R05032, EC 2.4.1.227). Catalysed by UDP-N-acetylglucosamine--N-acetylmuramyl-(pentapeptide) pyrophosphoryl-undecaprenol N-acetylglucosamine transferase: J151_00904.
  UDP-N-acetylmuramoyl-L-alanine => UDP-N-acetyl-alpha-D-muramoyl-L-alanyl-L-glutamate. ATP + UDP-N-acetylmuramoyl-L-alanine + L-Glutamate <=> ADP + Orthophosphate + UDP-N-acetyl-alpha-D-muramoyl-L-alanyl-L-glutamate (R12272, EC 6.3.2.53). Catalysed by UDP-N-acetylmuramoyl-L-alanine---L-glutamate ligase: J151_03093.
  UDP-N-acetyl-alpha-D-muramoyl-L-alanyl-L-glutamate => UDP-N-acetylmuramoyl-L-alanyl-D-glutamate. ATP + UDP-N-acetyl-alpha-D-muramoyl-L-alanyl-L-glutamate + H2O <=> AMP + Diphosphate + UDP-N-acetylmuramoyl-L-alanyl-D-glutamate (R12271, EC 5.1.1.23). Catalysed by UDP-N-acetyl-alpha-D-muramoyl-L-alanyl-L-glutamate epimerase: J151_03094.
  UDP-N-acetyl-3-(1-carboxyvinyl)-D-glucosamine => UDP-N-acetylmuramate. UDP-N-acetylmuramate + NADP+ <=> UDP-N-acetyl-3-(1-carboxyvinyl)-D-glucosamine + NADPH + H+ (R03192, EC 1.3.1.98). Catalysed by UDP-N-acetylmuramate dehydrogenase: J151_01960.
  D-Alanine <=> D-Alanyl-D-alanine. ATP + 2 D-Alanine <=> ADP + Orthophosphate + D-Alanyl-D-alanine (R01150, EC 6.3.2.4). Catalysed by D-alanine-D-alanine ligase: J151_00906.
  trans,trans-Farnesyl diphosphate => di-trans,poly-cis-Undecaprenyl diphosphate. trans,trans-Farnesyl diphosphate + 8 Isopentenyl diphosphate <=> di-trans,poly-cis-Undecaprenyl diphosphate + 8 Diphosphate (R06447, EC 2.5.1.31). Catalysed by undecaprenyl diphosphate synthase: J151_01563.
  di-trans,poly-cis-Undecaprenyl diphosphate => di-trans,poly-cis-Undecaprenyl phosphate. di-trans,poly-cis-Undecaprenyl diphosphate + H2O <=> di-trans,poly-cis-Undecaprenyl phosphate + Orthophosphate (R05627, EC 3.6.1.27). Catalysed by undecaprenyl-diphosphatase: J151_00320; undecaprenyl-diphosphatase: J151_01164.

[Other genes on the map]
  J151_03234: hypothetical protein [K03814; EC 2.4.99.28]
  J151_03570: membrane carboxypeptidase/penicillin-binding protein [K05366; EC 2.4.99.28, 3.4.16.4]
  J151_03292: membrane carboxypeptidase (penicillin-binding protein) [K05365; EC 2.4.99.28, 3.4.16.4]
  J151_01282: membrane carboxypeptidase/penicillin-binding protein PbpC [K05367; EC 2.4.99.28]
  J151_00903: cell division-specific peptidoglycan biosynthesis regulator FtsW [K03588; EC 2.4.99.28]
  J151_00781: cell elongation-specific peptidoglycan biosynthesis regulator RodA [K05837; EC 2.4.99.28]
  J151_00780: peptidoglycan glycosyltransferase [K05515; EC 3.4.16.4]
  J151_00899: peptidoglycan synthetase FtsI [K03587; EC 3.4.16.4]
  J151_00785: penicillin-binding protein 6 [K07258; EC 3.4.16.4]
  J151_01374: D-Ala-D-Ala carboxypeptidase [K07260; EC 3.4.17.14]

This pathway is Peptidoglycan biosynthesis - Xanthomonas citri subsp. citri 306.
KEGG pathway xct00550
Class: Metabolism > Glycan biosynthesis and metabolism
